Organism: Phyllostachys edulis
Source: MapMan bin assignment (PLAZA 5.0)

Scaffold nucleoporin (2):
PH02Gene42633 PH02Gene12039

Scaffold nucleoporin (1):
PH02Gene11246

Scaffold nucleoporin (2):
PH02Gene26603, PH02Gene11766

Scaffold nucleoporin (2):
PH02Gene05746, PH02Gene21377

MapMan bin: Protein translocation > nucleus > nucleocytoplasmic transport > nuclear pore complex (NPC) > inner ring
Identifier: 23.5.1.1.2
Parent bin: Protein translocation > nucleus > nucleocytoplasmic transport > nuclear pore complex (NPC)
Child terms with annotated genes: Protein translocation > nucleus > nucleocytoplasmic transport > nuclear pore complex (NPC) > inner ring > scaffold nucleoporin (NUP205) (2); Protein translocation > nucleus > nucleocytoplasmic transport > nuclear pore complex (NPC) > inner ring > scaffold nucleoporin (NUP188) (1); Protein translocation > nucleus > nucleocytoplasmic transport > nuclear pore complex (NPC) > inner ring > scaffold nucleoporin (NUP155) (2); Protein translocation > nucleus > nucleocytoplasmic transport > nuclear pore complex (NPC) > inner ring > scaffold nucleoporin (CPR5) (2)
